EMBL GEMs Mycoplasma ovis str Michigan: Pyruvate metabolism
Organism: Mycoplasma ovis str Michigan
4 reactions.
The model file names no subsystems; reactions are grouped by the subsystem or pathway that their identifiers have in BiGG, VMH, KEGG or MetaCyc, so a group may be only a fragment of its pathway.

1. Acetyl-CoA synthetase, EC 6.2.1.1
   Acetate + ATP + CoA → Acetyl-CoA + AMP + Diphosphate  (cytosol)

2. Aldose reductase (acetol)
   Acetol + H+ + NADPH → (S)-Propane-1,2-diol + NADP+  (cytosol)

3. Pyruvate formate lyase, EC 2.3.1.54
   CoA + Pyruvate → Acetyl-CoA + Formate  (cytosol)

4. Pyruvate decarboxylase, EC 4.1.1.1
   H+ + Pyruvate → Acetaldehyde + CO2  (cytosol)